Gut microbiome atlas model msp_1866: Galactose metabolism
Organism: unclassified Clostridium (metagenomic species pangenome msp_1866)
16 reactions.
The model file names no subsystems; reactions are grouped by the subsystem or pathway that their identifiers have in BiGG, VMH, KEGG or MetaCyc, so a group may be only a fragment of its pathway.

reaction | equation | compartment | EC | gene rule | PMID
UDPglucose 4-epimerase | UDP-glucose <-> UDP-galactose | cytosol | 5.1.3.2 | - | -
UDPglucose:alpha-D-galactose-1-phosphate uridylyltransferase | UDP-glucose + D-Galactose 1-phosphate <-> UDP-galactose + Glucose-1-phosphate | cytosol | 2.7.7.12 | - | -
Galactosylglycerol galactohydrolase | H2O + Galactosylglycerol -> Glycerol + Galactose | cytosol | 3.2.1.22 | - | -
ATP:D-galactose 1-phosphotransferase | ATP + Galactose -> ADP + D-Galactose 1-phosphate | cytosol | 2.7.1.6 | - | -
1-alpha-D-Galactosyl-myo-inositol galactohydrolase | H2O + Galactinol -> Galactose + L-Inositol | cytosol | 3.2.1.22 | - | -
Epimelibiose galactohydrolase | H2O + Epimelibiose -> Galactose + D-Mannose | cytosol | 3.2.1.22 | - | -
Melibiitol galactohydrolase | H2O + Melibiitol -> Galactose + Sorbitol | cytosol | 3.2.1.22 | - | -
ATP:D-tagatose-6-phosphate 1-phosphotransferase | ATP + D-Tagatose 6-phosphate -> ADP + D-Tagatose 1,6-biphosphate | cytosol | 2.7.1.11, 2.7.1.144, 2.7.1.145, 2.7.1.56 | - | -
a-galactosidase (stachyose) | H2O + Stachyose -> Galactose + Melitose | cytosol | 3.2.1.22 | - | -
Raffinose galactohydrolase | H2O + Melitose -> Sucrose + Galactose | cytosol | 3.2.1.22 | - | -
alpha-D-Glucoside glucohydrolase | H2O + Sucrose -> D-Glucose + D-Fructose | cytosol | 3.2.1.20, 3.2.1.26, 3.2.1.48 | - | -
Raffinose fructohydrolase | H2O + Melitose -> D-Fructose + Melibiose | cytosol | 3.2.1.26 | - | -
alpha-D-Glucoside glucohydrolase | H2O + Melibiose -> D-Glucose + Galactose | cytosol | 3.2.1.20, 3.2.1.22 | - | -
Stachyose fructohydrolase | H2O + Stachyose -> D-Fructose + Manninotriose | cytosol | 3.2.1.26 | - | -
rxn03838 | H2O + Manninotriose -> Galactose + Melibiose | cytosol | 3.2.1.22 | - | -
Protein-N(pai)-phosphohistidine:sugar N(pai)-phosphotransferase | H+ + LACT + Protein N-pros-phosphohistidine -> Lactose-6-phosphate + Protein histidine | cytosol | 2.7.1.69 | - | -